Pyridoxine 5'-phosphate biosynthesis in Ceuthmochares aereus

Class: Cofactor biosynthesis. Proteins placed by automatic annotation (unreviewed entries).

Sub-pathway: pyridoxine 5'-phosphate from D-erythrose 4-phosphate
Step 3 of 5: phosphoserine transaminase (EC 2.6.1.52). Genes: Psat1 (CEUAER_R09516, A0A7L4JNJ3)
  O-phospho-L-serine + 2-oxoglutarate = 3-phosphooxypyruvate + L-glutamate [RHEA:14329]
